Translation factors in Romboutsia sp. CE17

Genome GCF_012317385.1 (Clostridia); 11 of 21 orthologous groups present.

- TufA, Translation elongation factor EF-Tu, a GTPase (COG0050): HF520_RS13670 (WP_168574467.1, 397 aa), HF520_RS13735 (WP_168574477.1, 397 aa)
- Pth, Peptidyl-tRNA hydrolase (COG0193; EC 3.1.1.29): HF520_RS14150 (WP_168574526.1, 186 aa)
  an N-acyl-L-alpha-aminoacyl-tRNA + H2O = an N-acyl-L-amino acid + a tRNA + H(+)
- PrfA, Protein chain release factor RF1 (COG0216): HF520_RS14250 (WP_168574544.1, 354 aa)
- Efp, Translation elongation factor P (EF-P)/translation initiation factor 5A (eIF-5A) (COG0231): HF520_RS09385 (WP_168573775.1, 185 aa)
- Tsf, Translation elongation factor EF-Ts (COG0264): HF520_RS04730 (WP_168572933.1, 302 aa)
- InfC, Translation initiation factor IF-3 (COG0290): HF520_RS11420 (WP_168574829.1, 169 aa)
- InfA, Translation initiation factor IF-1 (COG0361): HF520_RS13865 (WP_122641155.1, 72 aa)
- FusA, Translation elongation factor EF-G, a GTPase (COG0480): HF520_RS03860 (WP_168572774.1, 661 aa), HF520_RS12990 (WP_006440995.1, 652 aa), HF520_RS13595 (WP_168574452.1, 642 aa), HF520_RS13730 (WP_168574476.1, 688 aa)
- InfB, Translation initiation factor IF-2, a GTPase (COG0532): HF520_RS08905 (WP_168573685.1, 648 aa)
- PrfB, Protein chain release factor PrfB (COG1186): HF520_RS12430 (WP_207711004.1, 369 aa)
- SelB, Selenocysteine-specific translation elongation factor SelB (COG3276): HF520_RS03065 (WP_168572624.1, 627 aa)
Not found in this genome: SUI1 (COG0023), SUI2 (COG1093), GCD2 (COG1184), eRF1 (COG1503), GCD7 (COG1601), TIF6 (COG1976), EFB1 (COG2092), PrfC (COG4108), TEF1 (COG5256), GCD11 (COG5257)
